Cholesterol metabolism in Carassius auratus

Class: Steroid metabolism. Proteins placed by automatic annotation (unreviewed entries).

Member. Genes: StAR (M9T847), Star (Q58R97), star2 (A0A6P6L0A8), LOC113070700 (A0A6P6MT88), star (A0A6P6PWN6), LOC113111400 (A0A6P6QE95)
  cholesterol(in) = cholesterol(out) [RHEA:39747]
Member: adrenodoxin-NADP(+) reductase (EC 1.18.1.6). Genes: fdxr (A0A6P6QER5), LOC113112143 (A0A6P6QJK8)
  2 reduced [adrenodoxin] + NADP(+) + H(+) = 2 oxidized [adrenodoxin] + NADPH [RHEA:42312]
Member: galactosylceramidase (EC 3.2.1.46); glucosylceramidase (EC 3.2.1.45). Genes: gba1 (A0A6P6R3R4)
  a beta-D-glucosyl-(1<->1')-N-acylsphing-4-enine + cholesterol = cholesteryl 3-beta-D-glucoside + an N-acylsphing-4-enine [RHEA:58264]
  cholesteryl 3-beta-D-glucoside + H2O = cholesterol + D-glucose [RHEA:11956]
  a beta-D-galactosyl-(1<->1')-N-acylsphing-4-enine + H2O = D-galactose + an N-acylsphing-4-enine [RHEA:14297]
  beta-D-glucosyl-N-(9Z-octadecenoyl)-sphing-4E-enine + cholesterol = N-(9Z-octadecenoyl)-sphing-4-enine + cholesteryl 3-beta-D-glucoside [RHEA:58324]
  1-(beta-D-galactosyl)-N-dodecanoylsphing-4-enine + cholesterol = cholesteryl 3-beta-D-galactoside + N-dodecanoylsphing-4-enine [RHEA:70255]
  a beta-D-glucosyl-(1<->1')-N-acylsphing-4-enine + H2O = an N-acylsphing-4-enine + D-glucose [RHEA:13269]
  a beta-D-galactosyl-(1<->1')-N-acylsphing-4-enine + cholesterol = cholesteryl 3-beta-D-galactoside + an N-acylsphing-4-enine [RHEA:70235]
  a beta-D-xylosyl-(1<->1')-N-acylsphing-4-enine + cholesterol = cholesteryl 3-beta-D-xyloside + an N-acylsphing-4-enine [RHEA:70239]
  beta-D-glucosyl-N-octanoylsphing-4E-enine + cholesterol = N-octanoylsphing-4-enine + cholesteryl 3-beta-D-glucoside [RHEA:70303]
  beta-D-glucosyl-(1<->1')-N-(15Z-tetracosenoyl)-sphing-4-enine + cholesterol = N-(15Z-tetracosenoyl)-sphing-4-enine + cholesteryl 3-beta-D-glucoside [RHEA:70315]
  beta-D-glucosyl-(1<->1)-N-octadecanoylsphing-4-enine + cholesterol = cholesteryl 3-beta-D-glucoside + N-octadecanoylsphing-4-enine [RHEA:70311]
  beta-D-glucosyl-N-dodecanoylsphing-4-enine + cholesterol = N-dodecanoylsphing-4-enine + cholesteryl 3-beta-D-glucoside [RHEA:70307]
  beta-D-xylosyl-(1<->1')-N-(9Z-octadecenoyl)-sphing-4-enine + cholesterol = cholesteryl 3-beta-D-xyloside + N-(9Z-octadecenoyl)-sphing-4-enine [RHEA:70251]
